phosphatidate metabolism, as a signaling molecule

Organism: Panicum hallii
Source: PhalliiCyc enzyme list, placed on PMN pathways by enzyme name (computationally predicted pathway/genome database)

Identifier: PWY-7039
Synonyms: PA metabolism
Pathway class: Phospholipid Biosynthesis
Evidence in the reference record: computational

Summary (from the reference record of this pathway):
Phosphatidate (PA) is an intermediate in structural lipid biosynthesis (see phospholipid biosynthesis II and triacylglycerol biosynthesis). PA has also emerged as an important second messenger in plants as it was known for animals. In plants, PA is rapidly and transiently generated in response to a number of biotic (pathogens) and abiotic (such as cold and salt stress) stimulates (reviewed in [PMID 16023886]). Using a so-called differential labeling method, it was shown that there are two pathways, the phospholipase C and diacylglycerol kinase pathway (PLC pathway), and the phospholipase D pathway (PLD pathway), that generate PA as a signaling molecule in response to environmental signals (reviewed in [PMID 19394438]). In the PLC pathway, phosphatidylinositol-4,5-bisphosphate, derived from phosphatidylinositol, is converted to diacylglycerol which is rapidly phosphorylated to PA. In the PLD pathway, PA is directly formed from structural lipid phosphatidylcholine. The two pathways are differentially activated in response to different stimulates [PMID 16023886]. Once formed, PA can be further converted to diacylglycerol pyrophosphate (DGPP) by PA kinase (reviewed in [PMID 16469533]). This is a possible mechanism in PA attenuation. Interestingly, mammals do not seem to have PA kinase activity.

Reactions in order:
1. a 1,2-diacyl-sn-glycerol 3-diphosphate + H2O => a phosphatidate + phosphate + H+ (EC 3.6.1.75; RXN-11277)
   enzyme: diacylglycerol pyrophosphate phosphatase, encoded by Pahal.5G029000, Pahal.5G196400, Pahal.3G191800, Pahal.3G191900, Pahal.5G467700, Pahal.2G222300, Pahal.6G166300, Pahal.4G083850, Pahal.4G084400, Pahal.2G419600
   follows step 5
2. a 1-phosphatidyl-1D-myo-inositol 4,5-bisphosphate + H2O => a 1,2-diacyl-sn-glycerol + D-myo-inositol (1,4,5)-trisphosphate + H+ (EC 3.1.4.11; 3.1.4.11-RXN)
   enzyme: 1-phosphatidylinositol-4,5-bisphosphate phosphodiesterase, encoded by Pahal.3G103600, Pahal.9G503900, Pahal.2G500000, Pahal.3G000800
3. ATP + a 1,2-diacyl-sn-glycerol => H+ + a phosphatidate + ADP (EC 2.7.1.107; DIACYLGLYKIN-RXN)
   enzyme: diacylglycerol kinase, encoded by Pahal.5G132800, Pahal.3G060400, Pahal.5G024100, Pahal.3G147200, Pahal.7G304800, Pahal.1G426500, Pahal.2G054900, Pahal.9G425600, Pahal.3G473000, Pahal.6G055200, Pahal.2G316200, Pahal.6G091800, Pahal.9G624700
4. a phosphatidylcholine + H2O => a phosphatidate + choline + H+ (EC 3.1.4.4; PHOSCHOL-RXN)
   enzyme: phosphatidylcholine cholineesterase, encoded by Pahal.3G136200, Pahal.5G490800, Pahal.5G392000, Pahal.2G072300, Pahal.9G409000, Pahal.3G314400, Pahal.9G442200, Pahal.5G491700, Pahal.8G233600, Pahal.9G016200, Pahal.2G268000, Pahal.6G131366, Pahal.4G065500, Pahal.2G351300, Pahal.4G089200, Pahal.9G629500, Pahal.1G015100
5. a phosphatidate + ATP <=> a 1,2-diacyl-sn-glycerol 3-diphosphate + ADP (EC 2.7.4; RXN-13336)
   no enzyme is linked to this step in the database
   follows step 1, 3

Genes (44): Pahal.5G029000, Pahal.5G196400, Pahal.3G191800, Pahal.3G191900, Pahal.5G467700, Pahal.2G222300, Pahal.6G166300, Pahal.4G083850, Pahal.4G084400, Pahal.2G419600, Pahal.3G103600, Pahal.9G503900, Pahal.2G500000, Pahal.3G000800, Pahal.5G132800, Pahal.3G060400, Pahal.5G024100, Pahal.3G147200, Pahal.7G304800, Pahal.1G426500, Pahal.2G054900, Pahal.9G425600, Pahal.3G473000, Pahal.6G055200, Pahal.2G316200, Pahal.6G091800, Pahal.9G624700, Pahal.3G136200, Pahal.5G490800, Pahal.5G392000, Pahal.2G072300, Pahal.9G409000, Pahal.3G314400, Pahal.9G442200, Pahal.5G491700, Pahal.8G233600, Pahal.9G016200, Pahal.2G268000, Pahal.6G131366, Pahal.4G065500, Pahal.2G351300, Pahal.4G089200, Pahal.9G629500, Pahal.1G015100
